A KEGG organism pathway
Organism: Campylobacter corcagiensis (Prokaryotes > Bacteria > Campylobacterota > Campylobacter)
Projected from a reference pathway through KEGG orthologs, so not all of it need apply to this organism.

Interactions and regulation (reference wiring, genes placed by orthology):
  Key: -> activation, -| inhibition, => induced expression, =| repressed expression, --- binding, -+- dissociation, ..> indirect effect, -/- lost interaction, ... state change.
  CCORG_1261 [phoB1] => phoA
  Succinate/(S)-Malate/L-Aspartate is linked to CCORG_1534 [dctB] (relation type not given)

Genes:
  CCORG_1261: two-component system response regulator [K07658]
  phoA (CCORG_1492): alkaline phosphatase [K01077; EC 3.1.3.1]
  CCORG_1254: phosphate ABC transporter, periplasmic phosphate-binding protein [K02040]
  pstS (CCORG_1259): phosphate ABC transporter, periplasmic phosphate-binding protein [K02040]
  htrA (CCORG_0594): periplasmic heat shock serine protease HtrA, Do family [K04771; EC 3.4.21.107]
  dnaA (CCORG_0001): chromosomal replication initiator protein [K02313]
  glnA (CCORG_0521): glutamine synthetase [K01915; EC 6.3.1.2]
  CCORG_1534: two-component system sensor histidine kinase [K10125; EC 2.7.13.3]
  hydC (CCORG_0886): [Ni-Fe] hydrogenase, cytochrome b subunit [K03620]
  CCORG_0489: NIT sensor-containing two component system histidine kinase/response regulator fusion protein [K19691; EC 2.7.13.3]
  petA (CCORG_0364): ubiquinol cytochrome c oxidoreductase PetABC, [2Fe-2S] subunit [K00411; EC 7.1.1.8]
  petB (CCORG_0365): ubiquinol cytochrome c oxidoreductase PetABC, cytochrome b subunit [K00412]
  petC (CCORG_0366): ubiquinol cytochrome c oxidoreductase PetABC, membrane-bound cytochrome c subunit [K00413]
  cccA (CCORG_0240): periplasmic monoheme cytochrome c553 [K08738]
  ccoN (CCORG_1448): cytochrome c oxidase CcoNOPQ, cbb3-type, subunit I [K00404; EC 7.1.1.9]
  ccoO (CCORG_1447): cytochrome c oxidase CcoNOPQ, cbb3-type, membrane-bound monoheme cytochrome c subunit II [K00405]
  ccoQ (CCORG_1446): cytochrome c oxidase CcoNOPQ, cbb3-type, subunit IV [K00407]
  ccoP (CCORG_1445): cytochrome c oxidase CcoNOPQ, cbb3-type, membrane-bound monoheme cytochrome c subunit III [K00406]
  cioA (CCORG_1688): cyanide-insensitive cytochrome oxidase CioAB, subunit I [K00425; EC 7.1.1.7]
  cioB (CCORG_1689): cyanide-insensitive cytochrome oxidase CioAB, subunit II [K00426; EC 7.1.1.7]
  CCORG_1196: UDP-N-acetylglucosamine 2-epimerase [K01791; EC 5.1.3.14]

Name of this pathway: Two-component system - Campylobacter corcagiensis
KEGG pathway ccor02020
Class: Environmental Information Processing > Signal transduction
